# Toluene degradation - Beijerinckia indica
KEGG pathway bid00623
Organism: Beijerinckia indica (Prokaryotes > Bacteria > Alphaproteobacteria > Beijerinckia)
Projected from a reference pathway through KEGG orthologs, so not all of it need apply to this organism.
Class: Metabolism > Xenobiotics biodegradation and metabolism

## Reactions
  Toluene => Benzyl alcohol. Benzyl alcohol + 2 Oxidized ferredoxin + H2O <=> Toluene + Oxygen + 2 Reduced ferredoxin + 2 H+ (R02550, EC 1.14.15.26, 1.14.13.-). Catalysed by toluene monooxygenase system ferredoxin subunit: Bind_2847.
  Toluene => 3-Cresol. Toluene + Oxygen + NADPH + H+ <=> 3-Cresol + NADP+ + H2O (R03562, EC 1.14.13.-). Catalysed by toluene monooxygenase system ferredoxin subunit: Bind_2847.
  Toluene => 4-Cresol. Toluene + NADH + H+ + Oxygen <=> 4-Cresol + NAD+ + H2O (R05666, EC 1.14.13.236). Catalysed by toluene monooxygenase system ferredoxin subunit: Bind_2847.
